A KEGG organism pathway
Organism: Intestinibaculum porci (Prokaryotes > Bacteria > other Bacillota > Intestinibaculum)
Projected from a reference pathway through KEGG orthologs, so not all of it need apply to this organism.
Only part of this genome's gene assignments is listed here.

[Reactions]
- Indole-3-acetaldehyde => Indole-3-acetate. Indole-3-acetaldehyde + NAD+ + H2O <=> Indole-3-acetate + NADH + H+ (R02678, EC 1.2.1.3). Catalysed by aldehyde dehydrogenase (NAD+): SG0102_19720, aldH (SG0102_29590).
- (S)-3-Hydroxybutanoyl-CoA => Acetoacetyl-CoA. (S)-3-Hydroxybutanoyl-CoA + NAD+ <=> Acetoacetyl-CoA + NADH + H+ (R01975, EC 1.1.1.35). Catalysed by 3-hydroxyacyl-CoA dehydrogenase: SG0102_21390.
- 5-Hydroxyindoleacetaldehyde => 5-Hydroxyindoleacetate. 5-Hydroxyindoleacetaldehyde + NAD+ + H2O <=> 5-Hydroxyindoleacetate + H+ + NADH (R04903, EC 1.2.1.3). Catalysed by aldehyde dehydrogenase (NAD+): SG0102_19720, aldH.

This pathway is Tryptophan metabolism - Intestinibaculum porci.
KEGG pathway ebm00380
Class: Metabolism > Amino acid metabolism
